A KEGG organism pathway
Organism: Desulfuromonas versatilis (Prokaryotes > Bacteria > Thermodesulfobacteriota > Desulfuromonas)
Derived from the reference map by orthology, which does not show that the pathway is active here.

Genes:
* DESUT3_37720: hypothetical protein [K02851; EC 2.7.8.33, 2.7.8.35]
* DESUT3_24600: hypothetical protein [K02851; EC 2.7.8.33, 2.7.8.35]
* patA (DESUT3_16180): peptidoglycan O-acetyltransferase [K19294]
* DESUT3_23470: hypothetical protein [K00640; EC 2.3.1.30]
* cysE-1 (DESUT3_24320): serine acetyltransferase [K00640; EC 2.3.1.30]

Name of this pathway: Exopolysaccharide biosynthesis - Desulfuromonas versatilis
KEGG pathway dve00543
Class: Metabolism > Glycan biosynthesis and metabolism
